Organism: Streptomyces indicus. Proteins placed by automatic annotation (unreviewed entries).

Member: 5-amino-6-(D-ribitylamino)uracil--L-tyrosine 4-hydroxyphenyl transferase (EC 2.5.1.147); 7,8-didemethyl-8-hydroxy-5-deazariboflavin synthase (EC 4.3.1.32). Genes: SAMN05421806_11965 (A0A1G9HLB2)
  5-amino-6-(D-ribitylamino)uracil + L-tyrosine + S-adenosyl-L-methionine = 5-amino-5-(4-hydroxybenzyl)-6-(D-ribitylimino)-5,6-dihydrouracil + 2-iminoacetate + 5'-deoxyadenosine + L-methionine + H(+) [RHEA:55200]
  5-amino-5-(4-hydroxybenzyl)-6-(D-ribitylimino)-5,6-dihydrouracil + S-adenosyl-L-methionine = 7,8-didemethyl-8-hydroxy-5-deazariboflavin + 5'-deoxyadenosine + L-methionine + NH4(+) + H(+) [RHEA:55204]

Pathway: coenzyme F0 biosynthesis (cofactor biosynthesis) in Streptomyces indicus.
